Pathway: Naphthalene degradation - Weissella soli
KEGG pathway wso00626
Organism: Weissella soli (Prokaryotes > Bacteria > Bacilli > Weissella)
The steps and any description are KEGG's general ones. This genome's genes are matched to them by orthology.
Only part of this genome's gene assignments is listed here.
Class: Metabolism > Xenobiotics biodegradation and metabolism

[Reactions]
1-Hydroxymethylnaphthalene => 1-Naphthaldehyde. 1-Hydroxymethylnaphthalene + NAD+ <=> 1-Naphthaldehyde + NADH + H+ (R06917, EC 1.1.1.1). Catalysed by acetaldehyde dehydrogenase / alcohol dehydrogenase: adhE (WSWS_00168); alcohol dehydrogenase, propanol-preferring: adhP (WSWS_00182).
(2-Naphthyl)methanol => 2-Naphthaldehyde. (2-Naphthyl)methanol + NAD+ <=> 2-Naphthaldehyde + NADH + H+ (R06927, EC 1.1.1.1). Catalysed by acetaldehyde dehydrogenase / alcohol dehydrogenase: adhE; alcohol dehydrogenase, propanol-preferring: adhP.
